SEPTIN8: predicted functional interactions
Reactome functional interaction network. Organism: Homo sapiens.

SEPTIN8 has a predicted functional interaction (classifier score) with CDC42 (0.89), SEPTIN1 (0.99), SEPTIN10 (1.00), SEPTIN11 (1.00), SEPTIN12 (0.98), SEPTIN14 (0.99), SEPTIN2 (0.99), SEPTIN3 (0.99), SEPTIN4 (0.92), SEPTIN5 (0.98), SEPTIN6 (0.98), SEPTIN7 (1.00), SEPTIN9 (0.98).